Pathway: Vancomycin resistance - Bordetella holmesii ATCC 51541
KEGG pathway bho01502
Organism: Bordetella holmesii ATCC 51541 (Prokaryotes > Bacteria > Betaproteobacteria > Bordetella)
The steps and any description are KEGG's general ones. This genome's genes are matched to them by orthology.
Class: Human Diseases > Drug resistance: antimicrobial

Vancomycin (VCM) is a glycopeptide antibiotic agent that inhibits the synthesis of peptidolgycan in the production of bacterial cell walls. It is active in most Gram-positive bacteria and acts by binding to the D-Ala-D-Ala C-terminus of pentapeptide, thus blocking the addition of subunits to the peptidoglycan backbone. The resistance to VCM was first described among enterococci in the late 1980s in Europe. Subsequently, vancomycin-resistant enteococci (VRE) have been observed in many countries. The genes encoding resistance are carried on plasmids that can tranfer themselves from cell to cell and on tranponsons that can jump from plamids to the chromosome. Up to now, at least six resistance operon types are characterized, namely VanA, VanB, VanC, VanD, VanE and VanG. The VanA and VanB operons are detected on plasmids or in the chromosome, whereas the rest are found in the chromosome. In addition, Streptomyces, which is non-pathogenic, non-glycopeptide-producing actinomycete, also shows high-level resistance to VCM. In Streptomyces, novel genes (vanK and vanJ) are characterized with no counterparts found in the resistance clusters of pathogenic bacteria. The expression of vancomycin resistance pathway is induced by the VanS-VanR two component system, and D-Ala-D-Lac or D-Ala-D-Ser dipsipeptides are formed in place of D-Ala-D-Ala dipeptide. Thus, VCM cannot bind to pentadepsipeptide[D-Lac] or pentadepsipeptide[D-Ser]. The D-Ala-D-Lac variation shows high levels of resistance to VCM, especially in VanA type, wheras the D-Ala-D-Ser variation shows low levels of resistance. The modified pepidoglycan can interact with cross-linking enzymes (PBPs), thus cell wall is successfully formed.

Genes:
  D560_2175: D-alanine--D-alanine ligase family protein [K01921; EC 6.3.2.4]
  alr (D560_2910): alanine racemase [K01775; EC 5.1.1.1]
  mraY (D560_2168): phospho-N-acetylmuramoyl-pentapeptide-transferase [K01000; EC 2.7.8.13]
  D560_2173: glycosyltransferase family 28 C-terminal domain protein [K02563; EC 2.4.1.227]
